# Vesicle trafficking > post-Golgi trafficking > clathrin coated vesicle (CCV) machinery > AP-2 cargo adaptor complex > large subunit beta (AP1/2B)

Organism: Oryza sativa ssp. japonica
Source: MapMan bin assignment (PLAZA 5.0)

Genes assigned to this bin (1):
- LOC4332864 (beta-adaptin-like protein C)

Identifier: 22.3.1.3.2
Parent bin: Vesicle trafficking > post-Golgi trafficking > clathrin coated vesicle (CCV) machinery > AP-2 cargo adaptor complex
